Organism: Secale cereale
Source: MapMan bin assignment (PLAZA 5.0)

Genes assigned to this bin (4):
GWHGASIY007913 GWHGASIY020584 GWHGASIY026686 GWHGASIY026690

MapMan bin: Protein translocation > plasmodesmata intercellular trafficking > regulatory protein (MPB2C)
Identifier: 23.6.2
Parent bin: Protein translocation > plasmodesmata intercellular trafficking
